Organism: Solimicrobium silvestre. Proteins placed by automatic annotation (unreviewed entries).

Sub-pathway: N(2)-acetyl-L-ornithine from L-glutamate
Step 1 of 4: amino-acid N-acetyltransferase (EC 2.3.1.1). Genes: argA (S2091_2986, A0A2S9GX79)
  L-glutamate + acetyl-CoA = N-acetyl-L-glutamate + CoA + H(+) [RHEA:24292]
Step 1 of 4: amino-acid N-acetyltransferase (EC 2.3.1.1); glutamate N-acetyltransferase (EC 2.3.1.35). Genes: argJ (S2091_3949, A0A2S9GUL8)
  L-glutamate + acetyl-CoA = N-acetyl-L-glutamate + CoA + H(+) [RHEA:24292]
  N(2)-acetyl-L-ornithine + L-glutamate = N-acetyl-L-glutamate + L-ornithine [RHEA:15349]
Step 2 of 4: acetylglutamate kinase (EC 2.7.2.8). Genes: argB (S2091_1087, A0A2S9H3M4)
  N-acetyl-L-glutamate + ATP = N-acetyl-L-glutamyl 5-phosphate + ADP [RHEA:14629]
Step 3 of 4: N-acetyl-gamma-glutamyl-phosphate reductase (EC 1.2.1.38). Genes: argC (S2091_1668, A0A2S9H131)
  N-acetyl-L-glutamate 5-semialdehyde + phosphate + NADP(+) = N-acetyl-L-glutamyl 5-phosphate + NADPH + H(+) [RHEA:21588]
Step 4 of 4: acetylornithine transaminase (EC 2.6.1.11). Genes: argD (S2091_0008, A0A2S9H4E9)
  N(2)-acetyl-L-ornithine + 2-oxoglutarate = N-acetyl-L-glutamate 5-semialdehyde + L-glutamate [RHEA:18049]

Sub-pathway: carbamoyl phosphate from bicarbonate
Step 1 of 1: carbamoyl-phosphate synthase (glutamine-hydrolyzing) (EC 6.3.5.5). Genes: carA (S2091_2226, A0A2S9GZK9)
  hydrogencarbonate + L-glutamine + 2 ATP + H2O = carbamoyl phosphate + L-glutamate + 2 ADP + phosphate + 2 H(+) [RHEA:18633]
  L-glutamine + H2O = L-glutamate + NH4(+) [RHEA:15889]
Step 1 of 1: carbamoyl-phosphate synthase (glutamine-hydrolyzing) (EC 6.3.5.5); carbamoyl-phosphate synthase (ammonia) (EC 6.3.4.16). Genes: carB (S2091_2227, A0A2S9GZI7)
  hydrogencarbonate + L-glutamine + 2 ATP + H2O = carbamoyl phosphate + L-glutamate + 2 ADP + phosphate + 2 H(+) [RHEA:18633]
  hydrogencarbonate + NH4(+) + 2 ATP = carbamoyl phosphate + 2 ADP + phosphate + 2 H(+) [RHEA:18029]

Sub-pathway: L-arginine from L-ornithine and carbamoyl phosphate
Step 1 of 3: ornithine carbamoyltransferase (EC 2.1.3.3). Genes: S2091_3363 (A0A2S9GWF4)
  carbamoyl phosphate + L-ornithine = L-citrulline + phosphate + H(+) [RHEA:19513]
Step 2 of 3: argininosuccinate synthase (EC 6.3.4.5). Genes: argG (S2091_3362, A0A2S9GWD3)
  L-citrulline + L-aspartate + ATP = 2-(N(omega)-L-arginino)succinate + AMP + diphosphate + H(+) [RHEA:10932]
Step 3 of 3: argininosuccinate lyase (EC 4.3.2.1). Genes: argH (S2091_4037, A0A2S9GU45)
  2-(N(omega)-L-arginino)succinate = fumarate + L-arginine [RHEA:24020]

Pathway: L-arginine biosynthesis (amino-acid biosynthesis) in Solimicrobium silvestre.
